Organism: Bondarzewia mesenterica. Proteins placed by automatic annotation (unreviewed entries).

Sub-pathway: acetyl-CoA from acetate
Step 1 of 2: acetate kinase (EC 2.7.2.1). Genes: EW146_g4849 (A0A4S4LYZ9)
  acetate + ATP = acetyl phosphate + ADP [RHEA:11352]

Pathway: acetyl-CoA biosynthesis (metabolic intermediate biosynthesis) in Bondarzewia mesenterica.
